Vitamin B6 metabolism in Rubneribacter badeniensis
Subsystem of 2070688.3 (emmamglass/ProbioticsAndWomensHealth), a genome-scale metabolic model of Rubneribacter badeniensis. It holds 11 reactions and 5 genes.
The model file names no subsystems; reactions are grouped by the subsystem or pathway that their identifiers have in BiGG, VMH, KEGG or MetaCyc, so a group may be only a fragment of its pathway.
Identifiers like eyy:EGYY_28250 are KEGG genes, often of other species, which seem to stand in for this genome's matching genes.

1. 2.7.1.35 (Plastidal), EC 2.7.1.-
   Pyridoxol + ATP <-> Pyridoxine phosphate + ADP + H+  (cytosol)
   Genes: eyy:EGYY_28250

2. 1.4.3.5 (Plastidal)
   O2 + Pyridoxine phosphate -> Pyridoxal phosphate + H2O2  (cytosol)
   Genes: bih:BIP78_1183

3. Rxnbwi-11.D, EC 2.7.1.35
   Pyridoxal + ATP <-> Pyridoxal phosphate + ADP + H+  (cytosol)
   Genes: eyy:EGYY_28250

4. 2.7.1.35 (Plastidal)
   PM + ATP <-> Pyridoxamine phosphate + ADP + H+  (cytosol)
   Genes: eyy:EGYY_28250

5. 1.4.3.5 (Plastidal)
   H2O + O2 + Pyridoxamine phosphate -> NH3 + Pyridoxal phosphate + H2O2  (cytosol)
   Genes: bih:BIP78_1183

6. O-Phospho-4-hydroxy-L-threonine phospho-lyase (adding water), EC 4.2.3.1
   4-(Phosphonooxy)-threonine + H2O -> 4-Hydroxy-L-threonine + Phosphate  (cytosol)
   Genes: ele:Elen_0567

7. O-Phospho-4-hydroxy-L-threonine:2-oxoglutarate aminotransferase, EC 2.6.1.52
   4-(Phosphonooxy)-threonine + 2-Oxoglutarate <-> 2-Oxo-3-hydroxy-4-phosphobutanoate + L-Glutamate  (cytosol)
   Genes: aeq:AEQU_0926

8. NAD-dependent threonine 4-phosphate dehydrogenase, EC 1.1.1.262
   NAD + 4-(Phosphonooxy)-threonine <-> 2-Amino-3-oxo-4-phosphonooxybutyrate + NADH + H+  (cytosol)
   Genes: rhj:HZY79_12550

9. rxn05116
   H+ + 2-Amino-3-oxo-4-phosphonooxybutyrate -> 3-Amino-2-oxopropyl phosphate + CO2  (cytosol)
   Genes: rhj:HZY79_12550

10. Pyridoxine:oxygen oxidoreductase (deaminating), EC 1.1.3.12, 1.4.3.5
   O2 + Pyridoxol -> H2O2 + Pyridoxal  (cytosol)
   Genes: bih:BIP78_1183

11. Pyridoxamine:oxygen oxidoreductase (deaminating), EC 1.4.3.5
   PM + H2O + O2 -> NH3 + H2O2 + Pyridoxal  (cytosol)
   Genes: bih:BIP78_1183

Genes: eyy:EGYY_28250, ele:Elen_0567, aeq:AEQU_0926, rhj:HZY79_12550, bih:BIP78_1183